Secondary metabolism > terpenoids > carotenoid biosynthesis > xanthophylls > carotenoid hydroxylase activities
Tripterygium wilfordii, MapMan bin assignment (PLAZA 5.0)

Identifier: 9.1.6.2.1
Parent bin: Secondary metabolism > terpenoids > carotenoid biosynthesis > xanthophylls
Child terms with annotated genes: Secondary metabolism > terpenoids > carotenoid biosynthesis > xanthophylls > carotenoid hydroxylase activities > carotenoid beta-ring hydroxylase (BCH) (2); Secondary metabolism > terpenoids > carotenoid biosynthesis > xanthophylls > carotenoid hydroxylase activities > carotenoid beta-ring hydroxylase (LUT5) (1); Secondary metabolism > terpenoids > carotenoid biosynthesis > xanthophylls > carotenoid hydroxylase activities > carotenoid epsilon-ring hydroxylase (LUT1) (1); Secondary metabolism > terpenoids > carotenoid biosynthesis > xanthophylls > carotenoid hydroxylase activities > carotenoid hydroxylase (1)

Secondary metabolism > terpenoids > carotenoid biosynthesis > xanthophylls > carotenoid hydroxylase activities > carotenoid beta-ring hydroxylase (BCH) (2):
TWI14G0998, TWI39G0086

Secondary metabolism > terpenoids > carotenoid biosynthesis > xanthophylls > carotenoid hydroxylase activities > carotenoid beta-ring hydroxylase (LUT5) (1):
- TWI59G0800

Secondary metabolism > terpenoids > carotenoid biosynthesis > xanthophylls > carotenoid hydroxylase activities > carotenoid epsilon-ring hydroxylase (LUT1) (1):
- TWI74G0518

Secondary metabolism > terpenoids > carotenoid biosynthesis > xanthophylls > carotenoid hydroxylase activities > carotenoid hydroxylase (1):
- TWI32G0878
